Pentose phosphate pathway in Nocardiopsis aegyptia

Class: Carbohydrate degradation. Proteins placed by automatic annotation (unreviewed entries).

Sub-pathway: D-glyceraldehyde 3-phosphate and beta-D-fructose 6-phosphate from D-ribose 5-phosphate and D-xylulose 5-phosphate (non-oxidative stage)
Step 2 of 3: transaldolase (EC 2.2.1.2). Genes: tal (HNR10_005271, A0A7Z0EU64)
  D-sedoheptulose 7-phosphate + D-glyceraldehyde 3-phosphate = D-erythrose 4-phosphate + beta-D-fructose 6-phosphate [RHEA:17053]

Sub-pathway: D-ribulose 5-phosphate from D-glucose 6-phosphate (oxidative stage)
Step 1 of 3: glucose-6-phosphate dehydrogenase (NADP(+)) (EC 1.1.1.49); glucose-6-phosphate dehydrogenase [NAD(P)(+)] (EC 1.1.1.363). Genes: zwf (HNR10_002950, A0A7Z0EN09), zwf (HNR10_005270, A0A7Z0ESK6)
  D-glucose 6-phosphate + NADP(+) = 6-phospho-D-glucono-1,5-lactone + NADPH + H(+) [RHEA:15841]
Step 2 of 3: 6-phosphogluconolactonase (EC 3.1.1.31). Genes: pgl (HNR10_005268, A0A7Z0ESD1)
  6-phospho-D-glucono-1,5-lactone + H2O = 6-phospho-D-gluconate + H(+) [RHEA:12556]
Step 3 of 3: phosphogluconate dehydrogenase (NADP(+)-dependent, decarboxylating) (EC 1.1.1.44). Genes: HNR10_000674 (A0A7Z0J870)
  6-phospho-D-gluconate + NADP(+) = D-ribulose 5-phosphate + CO2 + NADPH [RHEA:10116]
